# Histidine metabolism - Ensifer sp. PDNC004
KEGG pathway enp00340
Organism: Ensifer sp. PDNC004 (Prokaryotes > Bacteria > Alphaproteobacteria > Ensifer)
Genes are placed on KEGG's reference pathway by orthology. The organism may not use every step.
Class: Metabolism > Amino acid metabolism

Histidine biosynthesis, PRPP => histidine (module M00026, complete in this genome)
1. 5-Phospho-alpha-D-ribose 1-diphosphate <=> 1-(5-Phospho-D-ribosyl)-ATP. 1-(5-Phospho-D-ribosyl)-ATP + Diphosphate <=> ATP + 5-Phospho-alpha-D-ribose 1-diphosphate (R01071, EC 2.4.2.17). Catalysed by ATP phosphoribosyltransferase: JVX98_18375; ATP phosphoribosyltransferase regulatory subunit: JVX98_18380.
2. 1-(5-Phospho-D-ribosyl)-ATP => Phosphoribosyl-AMP. 1-(5-Phospho-D-ribosyl)-ATP + H2O <=> Phosphoribosyl-AMP + Diphosphate (R04035, EC 3.6.1.31). Catalysed by phosphoribosyl-ATP pyrophosphohydrolase: JVX98_22275.
3. Phosphoribosyl-AMP => 5-(5-Phospho-D-ribosylaminoformimino)-1-(5-phosphoribosyl)-imidazole-4-carboxamide. Phosphoribosyl-AMP + H2O <=> 5-(5-Phospho-D-ribosylaminoformimino)-1-(5-phosphoribosyl)-imidazole-4-carboxamide (R04037, EC 3.5.4.19). Catalysed by phosphoribosyl-AMP cyclohydrolase: hisI (JVX98_14770).
4. 5-(5-Phospho-D-ribosylaminoformimino)-1-(5-phosphoribosyl)-imidazole-4-carboxamide <=> N-(5'-Phospho-D-1'-ribulosylformimino)-5-amino-1-(5''-phospho-D-ribosyl)-4-imidazolecarboxamide (R04640, EC 5.3.1.16). Catalysed by phosphoribosylformimino-5-aminoimidazole carboxamide ribotide isomerase: hisA (JVX98_22265).
5. N-(5'-Phospho-D-1'-ribulosylformimino)-5-amino-1-(5''-phospho-D-ribosyl)-4-imidazolecarboxamide => D-erythro-1-(Imidazol-4-yl)glycerol 3-phosphate. N-(5'-Phospho-D-1'-ribulosylformimino)-5-amino-1-(5''-phospho-D-ribosyl)-4-imidazolecarboxamide + L-Glutamine <=> D-erythro-1-(Imidazol-4-yl)glycerol 3-phosphate + 1-(5'-Phosphoribosyl)-5-amino-4-imidazolecarboxamide + L-Glutamate (R04558, EC 4.3.2.10). Catalysed by imidazole glycerol-phosphate synthase subunit HisF: hisF (JVX98_22270); imidazole glycerol-phosphate synthase subunit HisH: hisH (JVX98_22260).
6. D-erythro-1-(Imidazol-4-yl)glycerol 3-phosphate => 3-(Imidazol-4-yl)-2-oxopropyl phosphate. D-erythro-1-(Imidazol-4-yl)glycerol 3-phosphate <=> 3-(Imidazol-4-yl)-2-oxopropyl phosphate + H2O (R03457, EC 4.2.1.19). Catalysed by imidazoleglycerol-phosphate dehydratase: hisB (JVX98_22250).
7. 3-(Imidazol-4-yl)-2-oxopropyl phosphate <=> L-Histidinol phosphate. L-Histidinol phosphate + 2-Oxoglutarate <=> 3-(Imidazol-4-yl)-2-oxopropyl phosphate + L-Glutamate (R03243, EC 2.6.1.9). Catalysed by histidinol-phosphate aminotransferase: JVX98_16690, JVX98_22900, JVX98_25905.
8. L-Histidinol phosphate => L-Histidinol. L-Histidinol phosphate + H2O <=> L-Histidinol + Orthophosphate (R03013, EC 3.1.3.15). Catalysed by histidinol-phosphatase: hisN (JVX98_25060).
9. L-Histidinol => L-Histidinal. L-Histidinol + NAD+ <=> L-Histidinal + NADH + H+ (R03012, EC 1.1.1.23). Catalysed by histidinol dehydrogenase: hisD (JVX98_19445).
10. L-Histidinal => L-Histidine. L-Histidinal + H2O + NAD+ <=> L-Histidine + NADH + H+ (R01163, EC 1.1.1.23). Catalysed by histidinol dehydrogenase: hisD.

Histidine degradation, histidine => N-formiminoglutamate => glutamate (module M00045, complete in this genome)
1. L-Histidine => Urocanate. L-Histidine <=> Urocanate + Ammonia (R01168, EC 4.3.1.3). Catalysed by histidine ammonia-lyase: hutH (JVX98_01540), JVX98_08325, JVX98_25720.
2. Urocanate => 4-Imidazolone-5-propanoate. 4-Imidazolone-5-propanoate <=> Urocanate + H2O (R02914, EC 4.2.1.49). Catalysed by urocanate hydratase: JVX98_01550, JVX98_08350.
3. 4-Imidazolone-5-propanoate => N-Formimino-L-glutamate. 4-Imidazolone-5-propanoate + H2O <=> N-Formimino-L-glutamate (R02288, EC 3.5.2.7). Catalysed by imidazolonepropionase: JVX98_01535.
4. N-Formimino-L-glutamate => N-Formyl-L-glutamate. N-Formimino-L-glutamate + H2O <=> N-Formyl-L-glutamate + Ammonia (R02286, EC 3.5.3.13). Catalysed by formimidoylglutamate deiminase: hutF (JVX98_25740).
5. N-Formyl-L-glutamate => L-Glutamate. N-Formyl-L-glutamate + H2O <=> Formate + L-Glutamate (R00525, EC 3.5.1.68). Catalysed by N-formylglutamate deformylase: hutG (JVX98_01545).

Further reactions
L-Glutamate + L-Cysteine => gamma-L-Glutamyl-L-cysteine. ATP + L-Glutamate + L-Cysteine <=> ADP + Orthophosphate + gamma-L-Glutamyl-L-cysteine (R00894, EC 6.3.2.2). Catalysed by glutamate---cysteine ligase: JVX98_18465.
Imidazole-4-acetaldehyde => Imidazole-4-acetate. Imidazole-4-acetaldehyde + NAD+ + H2O <=> Imidazole-4-acetate + NADH + H+ (R04065, EC 1.2.1.3). Catalysed by aldehyde dehydrogenase (NAD+): JVX98_01815, JVX98_04555, JVX98_05135, JVX98_06080, JVX98_26430.

Modules complete in this genome
Histidine biosynthesis, PRPP => histidine (M00026)
Histidine degradation, histidine => N-formiminoglutamate => glutamate (M00045)
